A KEGG organism pathway
Organism: Amycolatopsis sp. YIM 10 (Prokaryotes > Bacteria > Actinomycetota > Amycolatopsis)
Projected from a reference pathway through KEGG orthologs, so not all of it need apply to this organism.

Reactions
2-Bromomaleylacetate => 2-Maleylacetate. 2-Bromomaleylacetate + NADH + H+ <=> 2-Maleylacetate + NAD+ + Bromide (R07781, EC 1.3.1.32). Catalysed by maleylacetate reductase: tfdF (YIM_23070).
3-Fluorocatechol => 2-Fluoro-cis,cis-muconate. 3-Fluorocatechol + Oxygen <=> 2-Fluoro-cis,cis-muconate (R08114, EC 1.13.11.1). Catalysed by catechol 1,2-dioxygenase: clcA (YIM_15280).
5-Fluoromuconolactone => 2-Maleylacetate. 5-Fluoromuconolactone + H2O <=> 2-Maleylacetate + Hydrofluoric acid (R08120, EC 3.1.1.45). Catalysed by carboxymethylenebutenolidase: YIM_01475, YIM_06920, clcD (YIM_22680).
4-Fluorocatechol => 3-Fluoro-cis,cis-muconate. 4-Fluorocatechol + Oxygen <=> 3-Fluoro-cis,cis-muconate (R08115, EC 1.13.11.1). Catalysed by catechol 1,2-dioxygenase: clcA.
3-Fluoro-cis,cis-muconate <=> 4-Fluoromuconolactone (R08116, EC 5.5.1.1). Catalysed by muconate cycloisomerase: tfdD (YIM_10755), catB1 (YIM_15285).
4-Fluoromuconolactone => 2-Maleylacetate. 4-Fluoromuconolactone + H2O <=> 2-Maleylacetate + Hydrofluoric acid (R08121, EC 3.1.1.45). Catalysed by carboxymethylenebutenolidase: YIM_01475, YIM_06920, clcD.

This pathway is Fluorobenzoate degradation - Amycolatopsis sp. YIM 10.
KEGG pathway amyy00364
Class: Metabolism > Xenobiotics biodegradation and metabolism
